Organism: Agrocybe pediades. Proteins placed by automatic annotation (unreviewed entries).

Other members. Genes: D9613_008079 (A0A8H4VMZ0)

Pathway: L-phenylalanine degradation (amino-acid degradation) in Agrocybe pediades.
